One subsystem of EMBL GEMs Planctomicrobium piriforme DSM 26348, a genome-scale metabolic model of Planctomicrobium piriforme DSM 26348: 10 reactions and 13 genes.
The model file names no subsystems; reactions are grouped by the subsystem or pathway that their identifiers have in BiGG, VMH, KEGG or MetaCyc, so a group may be only a fragment of its pathway.

reaction | equation | compartment | EC | gene rule | PMID
Alanyl aminopeptidase (cys-gly) | Cys-Gly + H2O → L-Cysteine + Glycine | cytosol | 3.4.13.18 | WP_092051278.1 or WP_092056266.1 | -
Cysteine synthase  Thiosulfate | O-Acetyl-L-serine + Reduced thioredoxin + Thiosulfate ⇌ Acetate + L-Cysteine + H+ + Sulfite + Oxidized thioredoxin | cytosol | 2.5.1.47, 2.5.1.49, 4.2.99.8 | WP_092048662.1 | -
Sulfate adenyltransferase | ATP + GTP + H2O + Sulfate → Adenosine 5'-phosphosulfate + GDP + Phosphate + Diphosphate | cytosol | 2.7.7.4 | WP_092047302.1 | -
Adenylyl-sulfate kinase | Adenosine 5'-phosphosulfate + ATP → ADP + H+ + 3'-Phosphoadenylyl sulfate | cytosol | 2.7.1.25 | WP_092049932.1 or WP_092055237.1 | -
Phosphoadenylyl-sulfate reductase (thioredoxin) | 3'-Phosphoadenylyl sulfate + Reduced thioredoxin → 2 H+ + Adenosine 3',5'-bisphosphate + Sulfite + Oxidized thioredoxin | cytosol | 1.8.4.8 | WP_092049569.1 or WP_092051696.1 | -
3',5'-bisphosphate nucleotidase | H2O + Adenosine 3',5'-bisphosphate → AMP + Phosphate | cytosol | 3.1.3.7 | WP_092046757.1 | -
Serine O-acetyltransferase | Acetyl-CoA + L-Serine ⇌ O-Acetyl-L-serine + CoA | cytosol | 2.3.1.30 | WP_092050163.1 | -
Cysteine synthase | O-Acetyl-L-serine + Hydrogen sulfide → Acetate + L-Cysteine + H+ | cytosol | 2.5.1.65 | WP_092048662.1 or WP_092052401.1 or WP_092054812.1 | -
Cysteine synthase | O-Acetyl-L-serine + Hydrogen sulfide → Acetate + L-Cysteine | cytosol | 2.5.1.47, 2.5.1.65 | WP_092048662.1 | -
O-acetyl-L-serine sulfhydrylase | O-Acetyl-L-serine + Thiosulfate → Acetate + S-Sulfo-L-cysteine | cytosol | 2.5.1.47 | WP_092048662.1 or WP_092049914.1 | -

Genes: WP_092049932.1, WP_092055237.1, WP_092048662.1, WP_092051278.1, WP_092056266.1, WP_092046757.1, WP_092052401.1, WP_092054812.1, WP_092049569.1, WP_092051696.1, WP_092047302.1, WP_092050163.1, WP_092049914.1

Subsystem: Cysteine Metabolism